Lanosterol biosynthesis in Achlya hypogyna

Class: Terpene metabolism. Proteins placed by automatic annotation (unreviewed entries).

Sub-pathway: lanosterol from farnesyl diphosphate
Step 1 of 3: squalene synthase (EC 2.5.1.21). Genes: ACHHYP_11637 (A0A1V9YIT3)
  2 (2E,6E)-farnesyl diphosphate + NADH + H(+) = squalene + 2 diphosphate + NAD(+) [RHEA:32299]
  2 (2E,6E)-farnesyl diphosphate + NADPH + H(+) = squalene + 2 diphosphate + NADP(+) [RHEA:32295]
